# RNA processing > organelle machinery > RNA modification > C-to-U RNA editing > PPR-type RNA editing factor activities > RNA editing factor (MEF10)

Organism: Coffea canephora
Source: MapMan bin assignment (PLAZA 5.0)

Genes assigned to this bin (1):
- Cc06_g05980

Identifier: 16.11.3.3.4.8
Parent bin: RNA processing > organelle machinery > RNA modification > C-to-U RNA editing > PPR-type RNA editing factor activities
